Tyrosine metabolism in Bacillus thuringiensis HD571
Subsystem of AGORA2 Bacillus thuringiensis HD571, a genome-scale metabolic model of Bacillus thuringiensis HD571, version 2.01. It holds 7 reactions and 11 genes.

reaction | equation | compartment | EC | gene rule | PMID
3-Hydroxyphenylacetate,NADH:oxygen oxidoreductase (3-hydroxylating) | 3-Hydroxyphenylacetate + proton + Nicotinamide adenine dinucleotide - reduced + O2 => (3,4-dihydroxyphenyl)acetate + Water + Nicotinamide adenine dinucleotide | cytosol | 1.14.13.3 | Bacillus_thuringiensis_HD571__.RAST.CDS.5143 | -
4 carboxy 2 hydroxymuconate 6 semialdehyde dehydrogenase | 5-Carboxymethyl-2-hydroxymuconate semialdehyde + Water + Nicotinamide adenine dinucleotide => 5-Carboxymethyl-2-hydroxymuconate + 2 proton + Nicotinamide adenine dinucleotide - reduced | cytosol | 1.1.1.312 | Bacillus_thuringiensis_HD571__.RAST.CDS.5149 | -
4-hydroxyphenylacetate,nadh[c]:oxygen oxidoreductase (3-hydroxylating) | 4-hydroxyphenylacetate + proton + Nicotinamide adenine dinucleotide - reduced + O2 => (3,4-dihydroxyphenyl)acetate + Water + Nicotinamide adenine dinucleotide | cytosol | 1.14.13.3 | Bacillus_thuringiensis_HD571__.RAST.CDS.5143 | -
prephenate dehydrogenase | Nicotinamide adenine dinucleotide + Prephenate => 3-(4-hydroxyphenyl)pyruvate + Carbon dioxide + Nicotinamide adenine dinucleotide - reduced | cytosol | 1.3.1.12 | Bacillus_thuringiensis_HD571__.RAST.CDS.605 | -
4-Hydroxyphenylpyruvate:Oxygen Oxidoreductase | 3-(4-hydroxyphenyl)pyruvate + O2 => Carbon dioxide + homogentisate | cytosol | 1.13.11.27 | Bacillus_thuringiensis_HD571__.RAST.CDS.3404 | -
Tyrosine Transaminase | 2-Oxoglutarate + L-tyrosine <=> 3-(4-hydroxyphenyl)pyruvate + L-glutamate | cytosol | 2.6.1.1, 2.6.1.5, 2.6.1.57, 2.6.1.9 | (Bacillus_thuringiensis_HD571__.RAST.CDS.987 or Bacillus_thuringiensis_HD571__.RAST.CDS.707 or Bacillus_thuringiensis_HD571__.RAST.CDS.1419 or Bacillus_thuringiensis_HD571__.RAST.CDS.5068 or Bacillus_thuringiensis_HD571__.RAST.CDS.4681) or Bacillus_thuringiensis_HD571__.RAST.CDS.4681 or ((Bacillus_thuringiensis_HD571__.RAST.CDS.606 or Bacillus_thuringiensis_HD571__.RAST.CDS.4654) and (Bacillus_thuringiensis_HD571__.RAST.CDS.4654 or Bacillus_thuringiensis_HD571__.RAST.CDS.606)) | -
PrephenateNADP+ oxidoreductase(decarboxylating) | Nicotinamide adenine dinucleotide phosphate + Prephenate => 3-(4-hydroxyphenyl)pyruvate + Carbon dioxide + Nicotinamide adenine dinucleotide phosphate - reduced | cytosol | 1.3.1.13 | Bacillus_thuringiensis_HD571__.RAST.CDS.605 | -